S-adenosyl-L-methionine biosynthesis in Catellatospora methionotrophica

Class: Amino-acid biosynthesis. Proteins placed by automatic annotation (unreviewed entries).

Sub-pathway: S-adenosyl-L-methionine from L-methionine
Step 1 of 1: methionine adenosyltransferase (EC 2.5.1.6). Genes: metK (Cme02nite_57070, A0A8J3LFF4)
  L-methionine + ATP + H2O = S-adenosyl-L-methionine + phosphate + diphosphate [RHEA:21080]
